Glutathione metabolism in Oreotrochilus melanogaster

Class: Sulfur metabolism. Proteins placed by automatic annotation (unreviewed entries).

Member: glutathione gamma-glutamate hydrolase (EC 3.4.19.13); gamma-glutamyltransferase (EC 2.3.2.2). Genes: Ggt1 (OREMEL_R10377, A0A7L3N2P6)
  glutathione + H2O = L-cysteinylglycine + L-glutamate [RHEA:28807]
  an S-substituted glutathione + H2O = an S-substituted L-cysteinylglycine + L-glutamate [RHEA:59468]
  an N-terminal (5-L-glutamyl)-[peptide] + an alpha-amino acid = 5-L-glutamyl amino acid + an N-terminal L-alpha-aminoacyl-[peptide] [RHEA:23904]
Member: glutathione gamma-glutamate hydrolase (EC 3.4.19.13); gamma-glutamyltransferase (EC 2.3.2.2); leukotriene-C4 hydrolase (EC 3.4.19.14). Genes: Ggt5 (OREMEL_R01000, A0A7L3N016)
  an S-substituted glutathione + H2O = an S-substituted L-cysteinylglycine + L-glutamate [RHEA:59468]
  glutathione + H2O = L-cysteinylglycine + L-glutamate [RHEA:28807]
  an N-terminal (5-L-glutamyl)-[peptide] + an alpha-amino acid = 5-L-glutamyl amino acid + an N-terminal L-alpha-aminoacyl-[peptide] [RHEA:23904]
  leukotriene C4 + H2O = leukotriene D4 + L-glutamate [RHEA:31563]
  S-[(2E,6E,10E)-geranylgeranyl]-L-glutathione + H2O = S-[(2E,6E,10E)-geranylgeranyl]-L-cysteinylglycine + L-glutamate [RHEA:65120]
